1,4-dihydroxy-2-naphthoate biosynthesis in Corynebacterium kroppenstedtii DSM 44385

Class: Quinol/quinone metabolism. Proteins placed by automatic annotation (unreviewed entries).

Sub-pathway: 1,4-dihydroxy-2-naphthoate from chorismate
Step 2 of 7: 2-succinyl-5-enolpyruvyl-6-hydroxy-3-cyclohexene-1-carboxylic-acid synthase (EC 2.2.1.9). Genes: menD (ckrop_1886, C4LL96)
  isochorismate + 2-oxoglutarate + H(+) = 5-enolpyruvoyl-6-hydroxy-2-succinyl-cyclohex-3-ene-1-carboxylate + CO2 [RHEA:25593]
Step 4 of 7: o-succinylbenzoate synthase (EC 4.2.1.113). Genes: menC (ckrop_1887, C4LL97)
  (1R,6R)-6-hydroxy-2-succinyl-cyclohexa-2,4-diene-1-carboxylate = 2-succinylbenzoate + H2O [RHEA:10196]
Step 6 of 7: 1,4-dihydroxy-2-naphthoyl-CoA synthase (EC 4.1.3.36). Genes: menB (ckrop_1888, C4LL98)
  2-succinylbenzoyl-CoA + H(+) = 1,4-dihydroxy-2-naphthoyl-CoA + H2O [RHEA:26562]
